One subsystem of AGORA2 Bifidobacterium pseudocatenulatum ERR1203976, a genome-scale metabolic model of Bifidobacterium pseudocatenulatum ERR1203976, version 2.01: 3 reactions and 2 genes.

- cytosine + H2O + H+ => Ammonium + uracil in the cytosol. Cytosine Deaminase (EC 3.5.4.1), encoded by ERR1203976.contigs.RAST.CDS.647.
- dUTP + H2O => dUMP + H+ + Diphosphate in the cytosol. DUTP Diphosphatase (EC 3.6.1.-, 3.6.1.23, 3.6.1.9), encoded by ERR1203976.contigs.RAST.CDS.1484.
- 5-Methylcytosine + H2O + H+ => Ammonium + Thymine in the cytosol. 5-Methylcytosine aminohydrolase (EC 3.5.4.1), encoded by ERR1203976.contigs.RAST.CDS.647.

Subsystem: Pyrimidine catabolism